Tricarboxylic acid cycle in Mycolicibacterium vanbaalenii PYR-1

Class: Carbohydrate metabolism. Proteins placed by automatic annotation (unreviewed entries).

Sub-pathway: isocitrate from oxaloacetate
Step 1 of 2: citrate synthase (unknown stereospecificity) (EC 2.3.3.16); citrate (Si)-synthase (EC 2.3.3.1). Genes: Mvan_5022 (A1TF44)
  oxaloacetate + acetyl-CoA + H2O = citrate + CoA + H(+) [RHEA:16845]
Step 2 of 2: aconitate hydratase (EC 4.2.1.3); 2-methylisocitrate dehydratase (EC 4.2.1.99). Genes: Mvan_2745 (A1T8Q2)
  citrate = D-threo-isocitrate [RHEA:10336]
  (2S,3R)-3-hydroxybutane-1,2,3-tricarboxylate = 2-methyl-cis-aconitate + H2O [RHEA:17941]

Sub-pathway: succinate from succinyl-CoA (ligase route)
Step 1 of 1: succinate--CoA ligase (ADP-forming) (EC 6.2.1.5); succinate--CoA ligase (GDP-forming) (EC 6.2.1.4). Genes: sucD (Mvan_4869, A1TEP2)
  succinate + ATP + CoA = succinyl-CoA + ADP + phosphate [RHEA:17661]
  GTP + succinate + CoA = succinyl-CoA + GDP + phosphate [RHEA:22120]

Sub-pathway: fumarate from succinate (eukaryal route)
Step 1 of 1: succinate dehydrogenase (EC 1.3.5.1). Genes: Mvan_1587 (A1T5G6)
  a quinone + succinate = fumarate + a quinol [RHEA:40523]

Sub-pathway: (S)-malate from fumarate
Step 1 of 1: fumarate hydratase (EC 4.2.1.2). Genes: fumC (Mvan_4649, A1TE24)
  (S)-malate = fumarate + H2O [RHEA:12460]

Not placed at a step:
Other members. Genes: Mvan_5025 (A1TF47)
